Protein sumoylation in Plasmodium berghei ANKA

Class: Protein modification. Proteins placed by automatic annotation (unreviewed entries).

Other members. Genes: PBANKA_1315000 (A0A509APF2), PBANKA_1451600 (A0A509AS92)
